peptidoglycan recycling I in Undaria pinnatifida
Subsystem of 16bestgem Undaria pinnatifida, a genome-scale metabolic model of Undaria pinnatifida. It holds 3 reactions and 9 genes.

reaction | equation | compartment | EC | gene rule | PMID
UTP:N-acetyl-alpha-D-glucosamine-1-phosphate uridylyltransferase | UTP + N-acetyl-α-D-glucosamine 1-phosphate + H+ -> UDP-N-acetyl-α-D-glucosamine + diphosphate | cytosol | - | (UNPIN0049CG0160) or (UNPIN0370CG0120) or (UNPIN0127CG0190) or (UNPIN0434CG0020) or (UNPIN0032CG0700) or (UNPIN0502CG0100) or (UNPIN0370CG0120 and UNPIN0127CG0190) | -
Phosphoenolpyruvate:UDP-N-acetyl-D-glucosamine | UDP-N-acetyl-α-D-glucosamine + phosphoenolpyruvate -> UDP-N-acetyl-α-D-glucosamine-enolpyruvate + phosphate | cytosol | - | (UNPIN0167CG0180) or (UNPIN0454CG0090) | -
N-acetylmuramic acid L-alanine amidase | GlcNAc-1,6-anhMurNAc-L-Ala-γ-D-Glu-DAP-D-Ala + H2O -> N-acetyl-β-D-glucosamine-1,6-anhydro-N-acetyl-β-D-muramate + L-alanyl-γ-D-glutamyl-meso-2,6-diaminopimeloyl-D-alanine | cytosol | - | UNPIN1489CG0080 | -